L-proline biosynthesis in Alitibacter langaaensis DSM 22999

Class: Amino-acid biosynthesis. Proteins placed by automatic annotation (unreviewed entries).

Sub-pathway: L-glutamate 5-semialdehyde from L-glutamate
Step 1 of 2: glutamate 5-kinase (EC 2.7.2.11). Genes: proB (C8D76_10264, A0A2U0TCQ7)
  L-glutamate + ATP = L-glutamyl 5-phosphate + ADP [RHEA:14877]
Step 2 of 2: glutamate-5-semialdehyde dehydrogenase (EC 1.2.1.41). Genes: proA (C8D76_101260, A0A2U0TH31)
  L-glutamate 5-semialdehyde + phosphate + NADP(+) = L-glutamyl 5-phosphate + NADPH + H(+) [RHEA:19541]

Sub-pathway: L-proline from L-glutamate 5-semialdehyde
Step 1 of 1: pyrroline-5-carboxylate reductase (EC 1.5.1.2). Genes: proC (C8D76_11622, A0A2U0SL82)
  L-proline + NAD(+) = (S)-1-pyrroline-5-carboxylate + NADH + 2 H(+) [RHEA:14105]
  L-proline + NADP(+) = (S)-1-pyrroline-5-carboxylate + NADPH + 2 H(+) [RHEA:14109]
